Pathway: Pinene, camphor and geraniol degradation - Xanthomonas bundabergensis
KEGG pathway xbn00907
Organism: Xanthomonas bundabergensis (Prokaryotes > Bacteria > other Gammaproteobacteria > Xanthomonas)
Genes are placed on KEGG's reference pathway by orthology. The organism may not use every step.
Only part of this genome's gene assignments is listed here.
Class: Metabolism > Metabolism of terpenoids and polyketides

Reactions
- (2E)-5-Methylhexa-2,4-dienoyl-CoA => 3-Hydroxy-5-methylhex-4-enoyl-CoA. (2E)-5-Methylhexa-2,4-dienoyl-CoA + H2O <=> 3-Hydroxy-5-methylhex-4-enoyl-CoA (R08093, EC 4.2.1.17). Catalysed by 3-hydroxyacyl-CoA dehydrogenase / enoyl-CoA hydratase / 3-hydroxybutyryl-CoA epimerase: AB3X10_15745.
- 3-Hydroxy-5-methylhex-4-enoyl-CoA => 5-Methyl-3-oxo-4-hexenoyl-CoA. 3-Hydroxy-5-methylhex-4-enoyl-CoA + NAD+ <=> 5-Methyl-3-oxo-4-hexenoyl-CoA + NADH + H+ (R08094, EC 1.1.1.35). Catalysed by 3-hydroxyacyl-CoA dehydrogenase / enoyl-CoA hydratase / 3-hydroxybutyryl-CoA epimerase: AB3X10_15745.
- cis-2-Methyl-5-isopropylhexa-2,5-dienoyl-CoA => 3-Hydroxy-2,6-dimethyl-5-methylene-heptanoyl-CoA. cis-2-Methyl-5-isopropylhexa-2,5-dienoyl-CoA + H2O <=> 3-Hydroxy-2,6-dimethyl-5-methylene-heptanoyl-CoA (R06411, EC 4.2.1.17). Catalysed by 3-hydroxyacyl-CoA dehydrogenase / enoyl-CoA hydratase / 3-hydroxybutyryl-CoA epimerase: AB3X10_15745.
- trans-2-Methyl-5-isopropylhexa-2,5-dienoyl-CoA => 3-Hydroxy-2,6-dimethyl-5-methylene-heptanoyl-CoA. trans-2-Methyl-5-isopropylhexa-2,5-dienoyl-CoA + H2O <=> 3-Hydroxy-2,6-dimethyl-5-methylene-heptanoyl-CoA (R06412, EC 4.2.1.17). Catalysed by 3-hydroxyacyl-CoA dehydrogenase / enoyl-CoA hydratase / 3-hydroxybutyryl-CoA epimerase: AB3X10_15745.
